Organism: 'Nostoc azollae' 0708. Proteins placed by automatic annotation (unreviewed entries).

Sub-pathway: UDP-alpha-D-glucuronate from UDP-alpha-D-glucose
Step 1 of 1: UDP-glucose 6-dehydrogenase (EC 1.1.1.22). Genes: Aazo_2628 (D7DZN2)
  UDP-alpha-D-glucose + 2 NAD(+) + H2O = UDP-alpha-D-glucuronate + 2 NADH + 3 H(+) [RHEA:23596]

Pathway: UDP-alpha-D-glucuronate biosynthesis (nucleotide-sugar biosynthesis) in 'Nostoc azollae' 0708.
